Organism: Ananas comosus
Source: MapMan bin assignment (PLAZA 5.0)

Genes assigned to this bin (6):
- Aco011030
- Aco028781
- LOC109711518 (elongation factor 1-alpha)
- LOC109725697 (elongation factor 1-alpha-like)
- Aco029849
- Aco001538

MapMan bin: Protein biosynthesis > translation elongation > eEF1 aminoacyl-tRNA binding factor activity > aminoacyl-tRNA binding factor (eEF1A)
Identifier: 17.5.1.1
Parent bin: Protein biosynthesis > translation elongation > eEF1 aminoacyl-tRNA binding factor activity
